NAD salvage pathway III

Organism: Bacillus subtilis 168
Source: BsubCyc 2.6
This pathway was predicted computationally in this organism.

Reaction steps:
1. 1-(β-D ribofuranosyl)nicotinamide + ATP => H+ + β-nicotinamide D-ribonucleotide + ADP (EC 2.7.1.22; RIBOSYLNICOTINAMIDE-KINASE-RXN)
   no enzyme is linked to this step in the database
2. H+ + β-nicotinamide D-ribonucleotide + ATP => NAD+ + diphosphate (EC 2.7.7.1; 2.7.7.1-RXN)
   enzyme: nicotinate-nucleotide adenylyltransferase, encoded by nadD (BSU25640)

Genes (1): nadD

Identifier: PWY3O-4106
Synonyms: nicotinamide riboside salvage pathway; nicotinamide adenine dinucleotide salvage
Pathway class: NAD Biosynthesis
Part of: NAD salvage pathway II
Evidence: computational
